IMP biosynthesis via de novo pathway in Maritalea mobilis

Class: Purine metabolism. Proteins placed by automatic annotation (unreviewed entries).

Sub-pathway: IMP from 5-formamido-1-(5-phospho-D-ribosyl)imidazole-4-carboxamide
Step 1 of 1: IMP cyclohydrolase (EC 3.5.4.10); phosphoribosylaminoimidazolecarboxamide formyltransferase (EC 2.1.2.3). Genes: purH (ATL17_2767, A0A4R6VJA7)
  IMP + H2O = 5-formamido-1-(5-phospho-D-ribosyl)imidazole-4-carboxamide [RHEA:18445]
  (6R)-10-formyltetrahydrofolate + 5-amino-1-(5-phospho-beta-D-ribosyl)imidazole-4-carboxamide = 5-formamido-1-(5-phospho-D-ribosyl)imidazole-4-carboxamide + (6S)-5,6,7,8-tetrahydrofolate [RHEA:22192]

Sub-pathway: N(1)-(5-phospho-D-ribosyl)glycinamide from 5-phospho-alpha-D-ribose 1-diphosphate
Step 1 of 2: amidophosphoribosyltransferase (EC 2.4.2.14). Genes: purF (ATL17_1667, A0A4R6VN97)
  5-phospho-beta-D-ribosylamine + L-glutamate + diphosphate = 5-phospho-alpha-D-ribose 1-diphosphate + L-glutamine + H2O [RHEA:14905]
Step 2 of 2: phosphoribosylamine--glycine ligase (EC 6.3.4.13). Genes: purD (ATL17_1991, A0A4R6VP08)
  5-phospho-beta-D-ribosylamine + glycine + ATP = N(1)-(5-phospho-beta-D-ribosyl)glycinamide + ADP + phosphate + H(+) [RHEA:17453]

Sub-pathway: N(2)-formyl-N(1)-(5-phospho-D-ribosyl)glycinamide from N(1)-(5-phospho-D-ribosyl)glycinamide (10-formyl THF route)
Step 1 of 1: phosphoribosylglycinamide formyltransferase 1 (EC 2.1.2.2). Genes: purN (ATL17_0456, A0A4R6VV30)
  N(1)-(5-phospho-beta-D-ribosyl)glycinamide + (6R)-10-formyltetrahydrofolate = N(2)-formyl-N(1)-(5-phospho-beta-D-ribosyl)glycinamide + (6S)-5,6,7,8-tetrahydrofolate + H(+) [RHEA:15053]

Sub-pathway: 5-amino-1-(5-phospho-D-ribosyl)imidazole from N(2)-formyl-N(1)-(5-phospho-D-ribosyl)glycinamide
Step 1 of 2: phosphoribosylformylglycinamidine synthase (EC 6.3.5.3). Genes: purS (ATL17_0620, A0A4R6VV23), purL (ATL17_0623, A0A4R6VVI9)
  N(2)-formyl-N(1)-(5-phospho-beta-D-ribosyl)glycinamide + L-glutamine + ATP + H2O = 2-formamido-N(1)-(5-O-phospho-beta-D-ribosyl)acetamidine + L-glutamate + ADP + phosphate + H(+) [RHEA:17129]
Step 1 of 2: phosphoribosylformylglycinamidine synthase (EC 6.3.5.3); glutaminase (EC 3.5.1.2). Genes: purQ (ATL17_0622, A0A4R6VRI0)
  N(2)-formyl-N(1)-(5-phospho-beta-D-ribosyl)glycinamide + L-glutamine + ATP + H2O = 2-formamido-N(1)-(5-O-phospho-beta-D-ribosyl)acetamidine + L-glutamate + ADP + phosphate + H(+) [RHEA:17129]
  L-glutamine + H2O = L-glutamate + NH4(+) [RHEA:15889]
Step 2 of 2: phosphoribosylformylglycinamidine cyclo-ligase (EC 6.3.3.1). Genes: purM (ATL17_0455, A0A4R6VR14)
  2-formamido-N(1)-(5-O-phospho-beta-D-ribosyl)acetamidine + ATP = 5-amino-1-(5-phospho-beta-D-ribosyl)imidazole + ADP + phosphate + H(+) [RHEA:23032]

Sub-pathway: 5-amino-1-(5-phospho-D-ribosyl)imidazole-4-carboxylate from 5-amino-1-(5-phospho-D-ribosyl)imidazole (N5-CAIR route)
Step 1 of 2: 5-(carboxyamino)imidazole ribonucleotide synthase (EC 6.3.4.18). Genes: purK (ATL17_1416, A0A4R6VTI0)
  5-amino-1-(5-phospho-beta-D-ribosyl)imidazole + hydrogencarbonate + ATP = 5-carboxyamino-1-(5-phospho-D-ribosyl)imidazole + ADP + phosphate + 2 H(+) [RHEA:19317]
Step 2 of 2: 5-(carboxyamino)imidazole ribonucleotide mutase (EC 5.4.99.18). Genes: purE (ATL17_1415, A0A4R6VTJ3)
  5-carboxyamino-1-(5-phospho-D-ribosyl)imidazole + H(+) = 5-amino-1-(5-phospho-D-ribosyl)imidazole-4-carboxylate [RHEA:13193]

Sub-pathway: 5-amino-1-(5-phospho-D-ribosyl)imidazole-4-carboxamide from 5-amino-1-(5-phospho-D-ribosyl)imidazole-4-carboxylate
Step 1 of 2: phosphoribosylaminoimidazolesuccinocarboxamide synthase (EC 6.3.2.6). Genes: purC (ATL17_1323, A0A4R6VTA2), purC (ATL17_0619, A0A4R6VV43)
  5-amino-1-(5-phospho-D-ribosyl)imidazole-4-carboxylate + L-aspartate + ATP = (2S)-2-[5-amino-1-(5-phospho-beta-D-ribosyl)imidazole-4-carboxamido]succinate + ADP + phosphate + 2 H(+) [RHEA:22628]
Step 2 of 2: adenylosuccinate lyase (EC 4.3.2.2). Genes: ATL17_0612 (A0A4R6VRH0)
  (2S)-2-[5-amino-1-(5-phospho-beta-D-ribosyl)imidazole-4-carboxamido]succinate = 5-amino-1-(5-phospho-beta-D-ribosyl)imidazole-4-carboxamide + fumarate [RHEA:23920]
  N(6)-(1,2-dicarboxyethyl)-AMP = fumarate + AMP [RHEA:16853]
